Cell cycle organisation > DNA replication > elongation > single-stranded-DNA binding RPA complex > component RPA2
Carica papaya, MapMan bin assignment (PLAZA 5.0)

Identifier: 13.2.3.5.2
Parent bin: Cell cycle organisation > DNA replication > elongation > single-stranded-DNA binding RPA complex

Genes assigned to this bin (2):
- Cpa.g.sc1312.2
- Cpa.g.c43525
